Photosynthesis > photophosphorylation > photosystem II > photosynthetic acclimation > non-photochemical quenching (NPQ) > qH-type antenna quenching > NPQ-regulatory protein (SOQ1)
Lotus japonicus, MapMan bin assignment (PLAZA 5.0)

Identifier: 1.1.1.5.3.2.2
Parent bin: Photosynthesis > photophosphorylation > photosystem II > photosynthetic acclimation > non-photochemical quenching (NPQ) > qH-type antenna quenching

Genes assigned to this bin (1):
- Lj1g0018442
